Siroheme biosynthesis in Hydrogenivirga caldilitoris

Class: Porphyrin-containing compound metabolism. Proteins placed by automatic annotation (unreviewed entries).

Sub-pathway: sirohydrochlorin from precorrin-2
Step 1 of 1: precorrin-2 dehydrogenase (EC 1.3.1.76). Genes: BCF55_1137 (A0A497XVN1)
  precorrin-2 + NAD(+) = sirohydrochlorin + NADH + 2 H(+) [RHEA:15613]
